Pathway: Methane metabolism - Pseudomonas wadenswilerensis B21-022
KEGG pathway pwd00680
Organism: Pseudomonas wadenswilerensis B21-022
Genes are placed on KEGG's reference pathway by orthology. The organism may not use every step.
Only part of this genome's gene assignments is listed here.
Class: Metabolism > Energy metabolism

Methane is metabolized principally by methanotrophs and methanogens in the global carbon cycle. Methanotrophs consume methane as the only source of carbon, while methanogens produce methane as a metabolic byproduct. Methylotrophs, which are microorganisms that can obtain energy for growth by oxidizing one-carbon compounds, such as methanol and methane, are situated between methanotrophs and methanogens. Methanogens can obtain energy for growth by converting a limited number of substrates to methane under anaerobic conditions. Three types of methanogenic pathways are known: CO2 to methane, methanol to methane, and acetate to methane. Methanogens use 2-mercaptoethanesulfonate (CoM; coenzyme M) as the terminal methyl carrier in methanogenesis and have four enzymes for CoM biosynthesis. Coenzyme B-Coenzyme M heterodisulfide reductase (Hdr), requiring for the final reaction steps of methanogenic pathway, is divided into two types: cytoplasmic HdrABC in most methanogens and membrane-bound HdrED in Methanosarcina species. In methanotrophs and methyltrophs methane is oxidized to form formaldehyde, which is at the diverging point for further oxidation to CO2 for energy source and assimilation for biosynthesis. There are three pathways that convert formaldehyde to C2 or C3 compounds: serine pathway, ribulose monophosphate pathway, and xylulose monophosphate pathway. The first two pathways are found in prokaryotes and the third is found in yeast. As a special case of methylotrophs, various amines can be used as carbon sources in trimethylamine metabolism.

## Reactions
Phosphoenolpyruvate => Oxaloacetate. Orthophosphate + Oxaloacetate <=> H2O + Phosphoenolpyruvate + CO2 (R00345, EC 4.1.1.31). Catalysed by phosphoenolpyruvate carboxylase: ppc (LOY45_05610).
O-Phospho-L-serine => L-Serine. O-Phospho-L-serine + H2O <=> L-Serine + Orthophosphate (R00582, EC 3.1.3.3). Catalysed by phosphoserine phosphatase: serB (LOY45_02325).
Formaldehyde => Formate. Formaldehyde + NAD+ + H2O <=> Formate + NADH + H+ (R00604, EC 1.2.1.46). Catalysed by glutathione-independent formaldehyde dehydrogenase: fdhA (LOY45_24690).
